African trypanosomiasis - Pipistrellus kuhlii (Kuhl's pipistrelle)
KEGG pathway pkl05143
Organism: Pipistrellus kuhlii (Kuhl's pipistrelle) (Eukaryotes > Animals > Mammals > Chiroptera)
The steps and any description are KEGG's general ones. This genome's genes are matched to them by orthology.
Class: Human Diseases > Infectious disease: parasitic

[Interactions and regulation (reference wiring, genes placed by orthology)]
TNF induces expression of VCAM1, SELE and ICAM1.
FASLG activates FAS by binding.
118715606 [TLR9] activates MYD88.
THOP1 inhibits KNG1/118724654 [KNG]/118724655 [KNG].
IFNG induces expression of ICAM1 and IDO2/IDO1.
F2RL1 activates GNAQ.
GNAQ indirectly activates PLCB3 group (PLCB3, PLCB4, PLCB1, PLCB2).
PLCB3 group indirectly activates PRKCA/PRKCB/PRKCG via Calcium cation.

[Genes]
IDO2 (118730235): indoleamine 2,3-dioxygenase 2 [K00463; EC 1.13.11.52]
IDO1 (118730629): indoleamine 2,3-dioxygenase 1 [K00463; EC 1.13.11.52]
THOP1 (118731308): thimet oligopeptidase [K01392; EC 3.4.24.15]
PRKCA (118726595): protein kinase C alpha type isoform X1 [K02677; EC 2.7.11.13]
TNF (118716986): tumor necrosis factor [K03156]
KNG1 (118724652): kininogen-1 isoform X1 [K03898]
118724654: kininogen-1-like [K03898]
118724655: kininogen-1-like [K03898]
F2RL1 (118703049): coagulation factor II (thrombin) receptor-like 1 [K04234]
FASLG (118721567): tumor necrosis factor ligand superfamily member 6 [K04389]
FAS (118719270): tumor necrosis factor receptor superfamily member 6 [K04390]
IL1B (118717646): interleukin-1 beta isoform X1 [K04519]
GNAQ (118716462): guanine nucleotide-binding protein G(q) subunit alpha [K04634]
IFNG (118729249): interferon gamma [K04687]
MYD88 (118715489): myeloid differentiation primary response protein MyD88 isoform X1 [K04729]
IL6 (118714203): interleukin-6 [K05405]
IL12A (118722291): interleukin-12 subunit alpha [K05406]
IL12B (118710699): interleukin-12 subunit beta [K05425]
IL10 (118721544): interleukin 10 [K05443]
IL18 (118712991): interleukin-18 isoform X1 [K05482]
PLCB3 (118707269): 1-phosphatidylinositol 4,5-bisphosphate phosphodiesterase beta-3 isoform X1 [K05858; EC 3.1.4.11]
PLCB4 (118707553): 1-phosphatidylinositol 4,5-bisphosphate phosphodiesterase beta-4 isoform X1 [K05858; EC 3.1.4.11]
PLCB1 (118708478): 1-phosphatidylinositol 4,5-bisphosphate phosphodiesterase beta-1 isoform X1 [K05858; EC 3.1.4.11]
PLCB2 (118723641): 1-phosphatidylinositol 4,5-bisphosphate phosphodiesterase beta-2 isoform X1 [K05858; EC 3.1.4.11]
LAMA4 (118705417): laminin, alpha 4 [K06241]
ICAM1 (118731218): intercellular adhesion molecule 1 [K06490]
SELE (118721658): selectin, endothelial cell [K06494]
VCAM1 (118727448): vascular cell adhesion molecule 1 [K06527]
APOA1 (118713804): apolipoprotein A-I [K08757]
118715606: toll-like receptor 9 [K10161]
NPPA (118732065): natriuretic peptides A [K12334]
118731626: hemoglobin subunit alpha [K13822]
PRKCB (118731558): protein kinase C beta type isoform X1 [K19662; EC 2.7.11.13]
PRKCG (118719731): protein kinase C gamma type [K19663; EC 2.7.11.13]
